Pathway: Renin-angiotensin system - Mirounga leonina (Southern elephant seal)
KEGG pathway mlx04614
Organism: Mirounga leonina (Southern elephant seal) (Eukaryotes > Animals > Mammals > Carnivora)
Projected from a reference pathway through KEGG orthologs, so not all of it need apply to this organism.
Class: Organismal Systems > Endocrine system

The renin-angiotensin system (RAS) is a peptidergic system with endocrine characteristics regarding to the regulation of the blood pressure and hydro-electrolytic balance. In the classical RAS, the enzyme renin cleaves its substrate angiotensinogen (Agt) forming the decapeptide angiotensin I that is in turn cleaved by angiotensin-converting enzyme (ACE) to produce the angiotensin II (Ang II), a key player of this system. Ang II activates its AT1 receptor (AT1R), the principal receptor that mediates the majority of the known actions of Ang II in the kidney, including vasoconstriction, renal sodium (Na+) reabsorption, and aldosterone secretion, increasing blood pressure and contributing to the development of hypertension. In addition to (ACE)/Ang II/AT1R and AT2R axis, other signaling pathways in the RAS, such as ACE2/angiotensin-(1-7)/Mas and Ang IV/IRAP, and other active peptide of the RAS, with physiological relevance as Ang III, Ang A and alamandine, are now widely recognized.

## Interactions and regulation (reference wiring, genes placed by orthology)
* Key: -> activation, -| inhibition, => induced expression, =| repressed expression, --- binding, -+- dissociation, ..> indirect effect, -/- lost interaction, ... state change.
* Angiotensin (1-7) -> 118001809 [MAS1]/118001913 [MAS1]
* Alamandine -> MRGPRD
* REN -> ATP6AP2
* Angiotensin II -> AGTR2; AGTR1
* Angiotensin A -> AGTR2; AGTR1
* Angiotensin IV -> LNPEP
* Angiotensin III -> AGTR2; AGTR1

## Genes
* 117997969: LOW QUALITY PROTEIN: kallikrein-1-like [K01325; EC 3.4.21.35]
* KLK1 (117998338): kallikrein-1 [K01325; EC 3.4.21.35]
* PREP (118001538): prolyl endopeptidase [K01322; EC 3.4.21.26]
* 118001809: proto-oncogene Mas [K04303]
* 118001913: proto-oncogene Mas [K04303]
* 118003204: chymase [K01329; EC 3.4.21.39]
* CTSG (118003492): cathepsin G [K01319; EC 3.4.21.20]
* 118003493: LOW QUALITY PROTEIN: mast cell protease 4-like [K01329; EC 3.4.21.39]
* PRCP (118004276): lysosomal Pro-X carboxypeptidase isoform X1 [K01285; EC 3.4.16.2]
* CPA3 (118004928): mast cell carboxypeptidase A [K08780; EC 3.4.17.1]
* AGTR1 (118004937): type-1 angiotensin II receptor [K04166]
* ACE2 (118004949): angiotensin-converting enzyme 2 [K09708; EC 3.4.17.23]
* THOP1 (118005518): thimet oligopeptidase isoform X1 [K01392; EC 3.4.24.15]
* MME (118005521): neprilysin [K01389; EC 3.4.24.11]
* ATP6AP2 (118009273): renin receptor [K19514]
* AGTR2 (118011402): type-2 angiotensin II receptor [K04167]
* CTSA (118011546): lysosomal protective protein [K13289; EC 3.4.16.5]
* AGT (118012894): angiotensinogen [K09821]
* REN (118013674): renin isoform X1 [K01380; EC 3.4.23.15]
* MRGPRD (118016164): LOW QUALITY PROTEIN: mas-related G-protein coupled receptor member D [K08392]
* NLN (118016840): neurolysin, mitochondrial isoform X1 [K01393; EC 3.4.24.16]
* LNPEP (118017034): leucyl-cystinyl aminopeptidase [K01257; EC 3.4.11.3]
* ANPEP (118023053): aminopeptidase N [K11140; EC 3.4.11.2]
* 118024390: angiotensin-converting enzyme isoform X1 [K01283; EC 3.4.15.1]
* 118024420: angiotensin-converting enzyme-like protein Ace3 [K01283; EC 3.4.15.1]
* ENPEP (118027095): glutamyl aminopeptidase [K11141; EC 3.4.11.7]

## Compounds on the reference map, across all species
Angiotensin I; Angiotensin II; Angiotensin III; Angiotensin IV; Angiotensin (1-7); Angiotensin (1-9); Angiotensin (1-5); Angiotensin A; Alamandine; Angiotensin (5-8); Angiotensin (5-7)

## Related pathways
* Vascular smooth muscle contraction; Complement and coagulation cascades; Renin secretion; Aldosterone synthesis and secretion
